Lelliottia_amnigena_S31_bc31__testmultiplegenomes_RAST_fbamodel_SEED_model (TheMEMOLab/SalmonMicrobialGenomeAtlas_SMGA): Fructose and mannose metabolism
Organism: Lelliottia amnigena
13 reactions and 23 genes.
The model file names no subsystems; reactions are grouped by the subsystem or pathway that their identifiers have in BiGG, VMH, KEGG or MetaCyc, so a group may be only a fragment of its pathway.

- D-fructose-1-phosphate <=> Glycerone-phosphate + D-Glyceraldehyde in the cytosol_0. D-Fructose 1-phosphate D-glyceraldehyde-3-phosphate-lyase (EC 4.1.2.13), encoded by Lelliottia_amnigena_S31_bc31__testmultiplegenomes.RAST.CDS.3513.
- L-Rhamnulose 1-phosphate <=> Glycerone-phosphate + L-Lactaldehyde in the cytosol_0. L-Rhamnulose-1-phosphate lactaldehyde-lyase (EC 4.1.2.19), encoded by Lelliottia_amnigena_S31_bc31__testmultiplegenomes.RAST.CDS.2332 or Lelliottia_amnigena_S31_bc31__testmultiplegenomes.RAST.CDS.2331.
- L-Sorbose + Protein N-pros-phosphohistidine <=> L-Sorbose 1P + Protein histidine in the cytosol_0. Protein-N(pai)-phosphohistidine:sugar N(pai)-phosphotransferase (EC 2.7.1.69), encoded by Lelliottia_amnigena_S31_bc31__testmultiplegenomes.RAST.CDS.7842 or Lelliottia_amnigena_S31_bc31__testmultiplegenomes.RAST.CDS.7843.
- ATP + D-fructose-1-phosphate => ADP + H+ + D-fructose-1,6-bisphosphate in the cytosol_0. ATP:D-fructose-1-phosphate 6-phosphotransferase (EC 2.7.1.56), encoded by Lelliottia_amnigena_S31_bc31__testmultiplegenomes.RAST.CDS.7138.
- NADP + GDP-L-fucose <=> NADPH + H+ + GDP-4-dehydro-D-rhamnose in the cytosol_0. GDP-L-fucose:NADP+ 4-oxidoreductase (3,5-epimerizing) (EC 1.1.1.271), encoded by Lelliottia_amnigena_S31_bc31__testmultiplegenomes.RAST.CDS.7356 or Lelliottia_amnigena_S31_bc31__testmultiplegenomes.RAST.CDS.7354 or Lelliottia_amnigena_S31_bc31__testmultiplegenomes.RAST.CDS.7355.
- L-Rhamnose <=> L-Rhamnulose in the cytosol_0. L-Rhamnose ketol-isomerase (EC 5.3.1.14), encoded by Lelliottia_amnigena_S31_bc31__testmultiplegenomes.RAST.CDS.2333 or Lelliottia_amnigena_S31_bc31__testmultiplegenomes.RAST.CDS.2334.
- ATP + L-Rhamnulose => ADP + H+ + L-Rhamnulose 1-phosphate in the cytosol_0. ATP:L-rhamnulose 1-phosphotransferase (EC 2.7.1.5), encoded by Lelliottia_amnigena_S31_bc31__testmultiplegenomes.RAST.CDS.2335 or Lelliottia_amnigena_S31_bc31__testmultiplegenomes.RAST.CDS.2336.
- beta-L-Rhamnose <=> L-Rhamnulose in the cytosol_0. L-Rhamnose ketol-isomerase (EC 5.3.1.14), encoded by Lelliottia_amnigena_S31_bc31__testmultiplegenomes.RAST.CDS.2333 or Lelliottia_amnigena_S31_bc31__testmultiplegenomes.RAST.CDS.2334.
- alpha-L-Rhamnose <=> L-Rhamnulose in the cytosol_0. L-Rhamnose ketol-isomerase (EC 5.3.1.14), encoded by Lelliottia_amnigena_S31_bc31__testmultiplegenomes.RAST.CDS.2334 or Lelliottia_amnigena_S31_bc31__testmultiplegenomes.RAST.CDS.2333.
- D-mannose-6-phosphate <=> D-Mannose1-phosphate in the cytosol_0. D-Mannose 6-phosphate 1,6-phosphomutase (EC 5.4.2.8), encoded by Lelliottia_amnigena_S31_bc31__testmultiplegenomes.RAST.CDS.7368 or Lelliottia_amnigena_S31_bc31__testmultiplegenomes.RAST.CDS.7367 or Lelliottia_amnigena_S31_bc31__testmultiplegenomes.RAST.CDS.7369.
- H2O + GDP-mannose <=> 2 H+ + GMP + D-Mannose1-phosphate in the cytosol_0. GDP mannose mannophosphohydrolase (EC 3.6.1.-, 3.6.1.21), encoded by Lelliottia_amnigena_S31_bc31__testmultiplegenomes.RAST.CDS.6793.
- GDP + D-Mannose1-phosphate => Phosphate + GDP-mannose in the cytosol_0. GDP:D-mannose-1-phosphate guanylyltransferase (EC 2.7.7.22), encoded by Lelliottia_amnigena_S31_bc31__testmultiplegenomes.RAST.CDS.7363 or Lelliottia_amnigena_S31_bc31__testmultiplegenomes.RAST.CDS.7366 or Lelliottia_amnigena_S31_bc31__testmultiplegenomes.RAST.CDS.7364 or Lelliottia_amnigena_S31_bc31__testmultiplegenomes.RAST.CDS.7365.
- GDP-mannose => H2O + GDP-4-dehydro-D-rhamnose in the cytosol_0. GDP mannose 4 6 hydro lyase GDP 4 dehydro 6 deoxy D mannose forming (EC 4.2.1.47), encoded by Lelliottia_amnigena_S31_bc31__testmultiplegenomes.RAST.CDS.7353 or Lelliottia_amnigena_S31_bc31__testmultiplegenomes.RAST.CDS.7352.